Clusters of the STRING functional association network
Organism: Corchorus olitorius

DNA replication factor C complex, and Rad9: COLO4_37947, COLO4_37945, COLO4_37946, COLO4_35930, COLO4_31209, COLO4_31221, COLO4_28637, COLO4_22460, COLO4_22048, COLO4_20296, COLO4_19318, COLO4_19083, COLO4_17002, COLO4_16322, COLO4_14290, COLO4_11906, COLO4_10514, COLO4_05257
DNA replication factor C complex, and Ctf18 RFC-like complex: COLO4_37945, COLO4_37946, COLO4_35930, COLO4_31209, COLO4_28637, COLO4_22048, COLO4_20296, COLO4_19318, COLO4_19083, COLO4_14290
Ctf18 RFC-like complex, and Rad17 P-loop domain: COLO4_37946, COLO4_28637, COLO4_20296, COLO4_19318, COLO4_14290
DNA polymerase III, clamp loader complex, gamma/delta/delta subunit, C-terminal, and Rad9: COLO4_37945, COLO4_35930, COLO4_31209, COLO4_22048, COLO4_19083
Checkpoint clamp complex, and DNA replication factor C complex: COLO4_37947, COLO4_31221, COLO4_22460, COLO4_11906, COLO4_10514, COLO4_05257
DNA replication initiation, and Delta DNA polymerase complex: COLO4_33983, FEN1, COLO4_27108, COLO4_23617, COLO4_20442, COLO4_19937, COLO4_19857, COLO4_11441, COLO4_10686, COLO4_09630, COLO4_06999
Alpha DNA polymerase:primase complex: COLO4_23617, COLO4_20442, COLO4_11441, COLO4_10686, COLO4_06999
UmuC domain, and Zeta DNA polymerase complex: COLO4_32578, COLO4_32514, COLO4_16231, COLO4_13444, COLO4_07377
Mixed, incl. DNA ligation, and Ku70:Ku80 complex: COLO4_38096, COLO4_37657, COLO4_37316, COLO4_30328, COLO4_17542, COLO4_17513, COLO4_15799, COLO4_14496, COLO4_14297, COLO4_13478, COLO4_13475, COLO4_12548, COLO4_11104, COLO4_10488, COLO4_07018, COLO4_06398
Response to X-ray, and DNA ligase activity: COLO4_37657, COLO4_37316, COLO4_17513, COLO4_15799, COLO4_13478, COLO4_13475, COLO4_12548, COLO4_10488, COLO4_07018, COLO4_06398
Response to X-ray, and DNA ligase activity: COLO4_37657, COLO4_17513, COLO4_15799, COLO4_07018, COLO4_06398
Small GTPase mediated signal transduction, and Ras family: COLO4_36580, COLO4_34819, COLO4_31886, COLO4_31608, COLO4_31239, COLO4_31240, COLO4_29190, COLO4_27281, COLO4_26651, COLO4_24765, COLO4_19676, COLO4_11259, COLO4_10973, COLO4_10972, COLO4_07659
Mixed, incl. APEX1-Independent Resolution of AP Sites via the Single Nucleotide Replacement Pathway, and RNA ligase: COLO4_38096, COLO4_30328, COLO4_17542, COLO4_14496, COLO4_14297, COLO4_11104
Ras family, and Small GTPase mediated signal transduction: COLO4_34819, COLO4_31886, COLO4_31239, COLO4_31240, COLO4_26651, COLO4_24765, COLO4_11259, COLO4_10973, COLO4_10972, COLO4_07659
Ras family, and NRAGE signals death through JNK: COLO4_31239, COLO4_31240, COLO4_26651, COLO4_24765, COLO4_07659
DNA replication initiation, and Activation of the pre-replicative complex: COLO4_38291, COLO4_37046, COLO4_37009, COLO4_36324, COLO4_36302, COLO4_35440, COLO4_34597, COLO4_34001, COLO4_32315, COLO4_32054, COLO4_30250, COLO4_27084, COLO4_26009, COLO4_25718, COLO4_25023, COLO4_24890, COLO4_24889, COLO4_24528, MCM7, COLO4_22996, COLO4_22345, COLO4_22224, COLO4_21590, COLO4_21426, COLO4_19454, COLO4_19265, COLO4_19124, COLO4_18723, COLO4_18724, COLO4_18718, COLO4_17328, COLO4_16843, COLO4_16114, COLO4_15628, COLO4_15131, COLO4_15048, COLO4_14836, COLO4_13014, COLO4_12914, COLO4_12759, COLO4_12725, COLO4_10301, COLO4_09634, COLO4_08826, COLO4_08488, COLO4_07512, COLO4_05172, COLO4_04315, COLO4_00339, COLO4_00168
DNA replication initiation, and CDC6 association with the ORC:origin complex: COLO4_38291, COLO4_37046, COLO4_37009, COLO4_36324, COLO4_35440, COLO4_34597, COLO4_32315, COLO4_32054, COLO4_30250, COLO4_27084, COLO4_26009, COLO4_25718, COLO4_25023, COLO4_24890, COLO4_24889, COLO4_24528, MCM7, COLO4_22996, COLO4_22345, COLO4_22224, COLO4_21590, COLO4_21426, COLO4_19454, COLO4_19124, COLO4_18723, COLO4_18724, COLO4_18718, COLO4_17328, COLO4_16843, COLO4_16114, COLO4_15628, COLO4_15131, COLO4_15048, COLO4_14836, COLO4_12914, COLO4_12759, COLO4_12725, COLO4_10301, COLO4_09634, COLO4_08826, COLO4_08488, COLO4_07512, COLO4_05172, COLO4_00339, COLO4_00168
DNA replication initiation, and CDC6 association with the ORC:origin complex: COLO4_38291, COLO4_37046, COLO4_36324, COLO4_34597, COLO4_32315, COLO4_30250, COLO4_27084, COLO4_26009, COLO4_25718, COLO4_25023, COLO4_24890, COLO4_24889, COLO4_24528, MCM7, COLO4_22996, COLO4_22345, COLO4_22224, COLO4_21590, COLO4_19454, COLO4_19124, COLO4_18723, COLO4_18724, COLO4_18718, COLO4_17328, COLO4_16843, COLO4_16114, COLO4_15628, COLO4_15131, COLO4_15048, COLO4_14836, COLO4_12914, COLO4_12759, COLO4_12725, COLO4_10301, COLO4_09634, COLO4_08826, COLO4_07512, COLO4_05172, COLO4_00339, COLO4_00168
DNA replication origin binding, and MCM OB domain: COLO4_38291, COLO4_37046, COLO4_36324, COLO4_32315, COLO4_27084, COLO4_26009, COLO4_25023, COLO4_24890, COLO4_24889, COLO4_24528, MCM7, COLO4_22996, COLO4_22345, COLO4_22224, COLO4_19124, COLO4_18723, COLO4_18724, COLO4_18718, COLO4_17328, COLO4_15628, COLO4_15131, COLO4_14836, COLO4_12759, COLO4_12725, COLO4_10301, COLO4_07512, COLO4_05172, COLO4_00168
DNA replication origin binding, and MCM OB domain: COLO4_38291, COLO4_36324, COLO4_32315, COLO4_27084, COLO4_26009, COLO4_25023, COLO4_24890, COLO4_24889, MCM7, COLO4_22996, COLO4_22345, COLO4_22224, COLO4_19124, COLO4_18723, COLO4_18724, COLO4_17328, COLO4_15628, COLO4_15131, COLO4_14836, COLO4_12725, COLO4_10301, COLO4_05172, COLO4_00168
CDC6 association with the ORC:origin complex, and MCM OB domain: COLO4_32315, COLO4_27084, COLO4_24889, COLO4_22996, COLO4_22224, COLO4_19124, COLO4_18723, COLO4_17328, COLO4_15628, COLO4_15131, COLO4_14836, COLO4_12725
Origin recognition complex: COLO4_24889, COLO4_22996, COLO4_22224, COLO4_19124, COLO4_14836, COLO4_12725
MCM OB domain, and DNA replication preinitiation complex assembly: COLO4_32315, COLO4_27084, COLO4_18723, COLO4_17328, COLO4_15628
MCM N-terminal domain, and CDC6 association with the ORC:origin complex: COLO4_38291, COLO4_36324, COLO4_26009, COLO4_25023, COLO4_24890, MCM7, COLO4_18724, COLO4_10301, COLO4_05172, COLO4_00168
MCM N-terminal domain: COLO4_38291, COLO4_26009, COLO4_25023, MCM7, COLO4_05172
GINS complex, and Positive regulation of histone H3-K27 methylation: COLO4_30250, COLO4_25718, COLO4_15048, COLO4_12914, COLO4_09634, COLO4_00339
Mixed, incl. POLB-Dependent Long Patch Base Excision Repair, and Nucleotide-excision repair complex: COLO4_31640, COLO4_30171, COLO4_23335, COLO4_23334, COLO4_20652, COLO4_20221, COLO4_19902, COLO4_18749, COLO4_13050, COLO4_09106, COLO4_07912, COLO4_05996, COLO4_05994, COLO4_05598, COLO4_05599, COLO4_04368, COLO4_04021
Mixed, incl. Nucleotide-excision repair complex, and XPC-binding domain: COLO4_31640, COLO4_30171, COLO4_20221, COLO4_18749, COLO4_13050, COLO4_09106, COLO4_07912, COLO4_05996, COLO4_05994, COLO4_04368, COLO4_04021
XPC complex, and XPC-binding domain: COLO4_31640, COLO4_30171, COLO4_13050, COLO4_07912, COLO4_05996, COLO4_05994
POLB-Dependent Long Patch Base Excision Repair: COLO4_23335, COLO4_23334, COLO4_20652, COLO4_19902, COLO4_05598, COLO4_05599
Mixed, incl. DNA-(apurinic or apyrimidinic site) endonuclease activity, and DNA-7-methylguanine glycosylase activity: COLO4_37918, COLO4_36657, COLO4_33915, COLO4_26300, COLO4_22066, COLO4_21902, COLO4_21299, COLO4_20629, COLO4_19720, COLO4_18706, COLO4_15658, COLO4_14395, COLO4_11943, COLO4_11898, COLO4_09635, COLO4_09488, COLO4_05956, COLO4_04554, COLO4_04127, NTH1
DNA-(apurinic or apyrimidinic site) endonuclease activity, and Displacement of DNA glycosylase by APEX1: COLO4_37918, COLO4_33915, COLO4_21902, COLO4_21299, COLO4_19720, COLO4_15658, COLO4_11943, COLO4_09488, COLO4_05956, COLO4_04554, NTH1
DNA-(apurinic or apyrimidinic site) endonuclease activity: COLO4_37918, COLO4_21902, COLO4_21299, COLO4_19720, COLO4_04554, NTH1
DNA polymerase A, and Flap endonuclease: COLO4_36657, COLO4_18706, COLO4_11898, COLO4_09635, COLO4_04127
Replication factor-A protein 1, N-terminal, and Mismatch repair: COLO4_29712, COLO4_24169, COLO4_18126, COLO4_18049, COLO4_14060, COLO4_06851
Mixed, incl. Galactose oxidase-like, Early set domain, and DNA polymerase binding: COLO4_37910, COLO4_36609, COLO4_34804, COLO4_34680, COLO4_33578, COLO4_31738, COLO4_27783, COLO4_27076, COLO4_26203, COLO4_26181, COLO4_26186, COLO4_26182, COLO4_26187, COLO4_26184, COLO4_26185, COLO4_25841, COLO4_24657, COLO4_24433, COLO4_23287, COLO4_23214, COLO4_21561, COLO4_20423, COLO4_19840, COLO4_18417, COLO4_17943, COLO4_17903, COLO4_15686, COLO4_15254, COLO4_14858, COLO4_14704, COLO4_12801, COLO4_12329, COLO4_11640, COLO4_11187, COLO4_11190, COLO4_10803, COLO4_10257, COLO4_09803, COLO4_09627, COLO4_09588, COLO4_09196, COLO4_09197, COLO4_08079, COLO4_07535, COLO4_06720, COLO4_06684, COLO4_06563, COLO4_06564, COLO4_03889
Mixed, incl. Galactose oxidase-like, Early set domain, and DNA polymerase binding: COLO4_37910, COLO4_36609, COLO4_34804, COLO4_34680, COLO4_33578, COLO4_31738, COLO4_27783, COLO4_27076, COLO4_26203, COLO4_26181, COLO4_26186, COLO4_26182, COLO4_26187, COLO4_26184, COLO4_26185, COLO4_25841, COLO4_24433, COLO4_23287, COLO4_23214, COLO4_21561, COLO4_20423, COLO4_19840, COLO4_18417, COLO4_17943, COLO4_17903, COLO4_15686, COLO4_15254, COLO4_14858, COLO4_12801, COLO4_11640, COLO4_11187, COLO4_11190, COLO4_09803, COLO4_09627, COLO4_09588, COLO4_09196, COLO4_09197, COLO4_08079, COLO4_07535, COLO4_06720, COLO4_06684, COLO4_06563, COLO4_06564, COLO4_03889
Mixed, incl. DNA polymerase binding, and Flap endonuclease activity: COLO4_37910, COLO4_34680, COLO4_31738, COLO4_27783, COLO4_26185, COLO4_25841, COLO4_24433, COLO4_23287, COLO4_21561, COLO4_20423, COLO4_19840, COLO4_17943, COLO4_15686, COLO4_15254, COLO4_14858, COLO4_12801, COLO4_11640, COLO4_11187, COLO4_11190, COLO4_09803, COLO4_09588, COLO4_09196, COLO4_09197, COLO4_08079, COLO4_07535, COLO4_06684, COLO4_06563, COLO4_06564, COLO4_03889
Mixed, incl. DNA polymerase binding, and Flap endonuclease activity: COLO4_37910, COLO4_34680, COLO4_31738, COLO4_25841, COLO4_24433, COLO4_23287, COLO4_21561, COLO4_19840, COLO4_15686, COLO4_14858, COLO4_12801, COLO4_11640, COLO4_11187, COLO4_11190, COLO4_09803, COLO4_09588, COLO4_09196, COLO4_09197, COLO4_08079, COLO4_07535, COLO4_06684, COLO4_06563, COLO4_06564, COLO4_03889
Mixed, incl. DNA polymerase binding, and Interstrand cross-link repair: COLO4_37910, COLO4_34680, COLO4_25841, COLO4_24433, COLO4_23287, COLO4_21561, COLO4_19840, COLO4_14858, COLO4_12801, COLO4_11640, COLO4_11187, COLO4_09588, COLO4_09196, COLO4_08079, COLO4_06684, COLO4_06563, COLO4_06564, COLO4_03889
